Bile acid biosynthesis in Dromas ardeola

Class: Lipid metabolism. Proteins placed by automatic annotation (unreviewed entries).

Other members. Genes: Cyp7a1 (DROARD_R01087, A0A7K5XD52)
